Spermidine biosynthesis in Chromobacterium violaceum

Class: Amine and polyamine biosynthesis. Proteins placed by automatic annotation (unreviewed entries).

Sub-pathway: spermidine from putrescine
Step 1 of 1: spermidine synthase (EC 2.5.1.16). Genes: speE (CBW21_03265, A0A202BFV3)
  S-adenosyl 3-(methylsulfanyl)propylamine + putrescine = S-methyl-5'-thioadenosine + spermidine + H(+) [RHEA:12721]
